MapMan bin: Cell cycle organisation > cell cycle control > cyclin-dependent regulation > cyclin-dependent protein kinase complex > scaffolding component CKS
Species: Zostera marina
Database: MapMan bin assignment (PLAZA 5.0)
Identifier: 13.1.1.2.8
Parent bin: Cell cycle organisation > cell cycle control > cyclin-dependent regulation > cyclin-dependent protein kinase complex

Genes assigned to this bin (1):
- Zosma03g28320
